16bestgem Nannochloropsis gaditana: NAD(P)/NADPH interconversion
Organism: Microchloropsis gaditana
4 reactions and 50 genes.

- NAD+ + ATP => H+ + NADP+ + ADP in the cytosol. ATP-NAD kinase, PpnK-type, alpha/beta, encoded by (Naga_100352g2) or (Naga_100010g51) or (Naga_101773g1) or (Naga_100089g7).
- NADH [cytosol] + a ubiquinone [cytosol] + 5 H+ [cytosol] <=> 4 H+ [extracellular] + NAD+ [cytosol] + a ubiquinol [cytosol]. nadh dehydrogenase ubiquinone 1 alpha subcomplex subunit 12, encoded by (Naga_100050g20) or (Naga_101574g1) or (Naga_100463g6) or (Naga_100003g74) or (Naga_100050g13) or (Naga_100230g8) or (Naga_100133g10) or (Naga_100108g20) or (Naga_100002g104) or (Naga_100003g108) or (Naga_100008g100) or (nd7 [Naga_1Mitochondrion1]) or (nd5 [Naga_1Mitochondrion13]) or (atp9 [Naga_1Mitochondrion20]) or (Naga_100210g4) or (Naga_100021g10) or (nd2 [Naga_1Mitochondrion8]) or (Naga_103701g1) or (nd1 [Naga_1Mitochondrion26]) or (nd3 [Naga_1Mitochondrion16]) or (nd4 [Naga_1Mitochondrion22]) or (nd4 [Naga_1Mitochondrion3]) or (Naga_100012g27) or (Naga_100495g6) or (Naga_100019g77 and Naga_100445g1) or (Naga_100323g5) or (Naga_100060g15) or (Naga_100444g3) or (Naga_101207g1) or (Naga_100729g2 and Naga_100729g3 and Naga_100008g100 and Naga_100050g20) or (Naga_100729g2 and Naga_100729g3) or (Naga_100007g87) or (nd6 [Naga_1Mitochondrion32]) or (Naga_103701g1 and nd9 [Naga_1Mitochondrion5]) or (Naga_100019g77) or (Naga_100445g1) or (Naga_100952g1) or (Naga_100118g7) or (Naga_100163g7) or (Naga_100039g26) or (Naga_100029g30).
- NADH + ATP => H+ + NADPH + ADP in the cytosol. ATP:NADH 2'-phosphotransferase, encoded by Naga_100010g51.
- NADPH + NAD+ <=> NADH + NADP+ in the cytosol. nicotinamide nucleotide transhydrogenase, encoded by (Naga_100013g72) or (Naga_100039g1) or (Naga_102104g1) or (Naga_102355g1 and Naga_101301g1) or (Naga_100100g18) or (Naga_100244g1).

Genes: Naga_100352g2, Naga_100010g51, Naga_101773g1, Naga_100089g7, Naga_100050g20, Naga_101574g1, Naga_100463g6, Naga_100003g74, Naga_100050g13, Naga_100230g8, Naga_100133g10, Naga_100108g20, Naga_100002g104, Naga_100003g108, Naga_100008g100, nd7, nd5, atp9, Naga_100210g4, Naga_100021g10, nd2, Naga_103701g1, nd1, nd3, nd4, Naga_100012g27, Naga_100495g6, Naga_100019g77, Naga_100445g1, Naga_100323g5, Naga_100060g15, Naga_100444g3, Naga_101207g1, Naga_100729g2, Naga_100729g3, Naga_100007g87, nd6, nd9, Naga_100952g1, Naga_100118g7, Naga_100163g7, Naga_100039g26, Naga_100029g30, Naga_100013g72, Naga_100039g1, Naga_102104g1, Naga_102355g1, Naga_101301g1, Naga_100100g18, Naga_100244g1